(S)-allantoin degradation in Chlamydomonas eustigma

Class: Nitrogen metabolism. Proteins placed by automatic annotation (unreviewed entries).

Other members. Genes: CEUSTIGMA_g12857.t1 (A0A250XQT6), CEUSTIGMA_g13653.t1 (A0A250XTW5)
